Organism: Phaeovulum veldkampii DSM 11550. Proteins placed by automatic annotation (unreviewed entries).

Sub-pathway: alpha-ribazole from 5,6-dimethylbenzimidazole
Step 1 of 2: nicotinate-nucleotide--dimethylbenzimidazole phosphoribosyltransferase (EC 2.4.2.21). Genes: cobT (C5F46_02505, A0A2T4JLI2)
  5,6-dimethylbenzimidazole + nicotinate beta-D-ribonucleotide = alpha-ribazole 5'-phosphate + nicotinate + H(+) [RHEA:11196]

Pathway: alpha-ribazole biosynthesis (nucleoside biosynthesis) in Phaeovulum veldkampii DSM 11550.
